One subsystem of AGORA2 Pantoea agglomerans 4, a genome-scale metabolic model of Pantoea agglomerans 4, version 2.01: 119 reactions and 14 genes (part 2 of 2).
Reactions are grouped by the subsystem they have in other AGORA2 strains.

56. 6-methyl-3-oxo-octanoyl-ACPNADP+ oxidoreductase, EC 1.1.1.100
   6-methyl-3-oxo-octanoyl-ACP + H+ + NADPH ⇌ 6-methyl-3-hydroxy-octanoyl-ACP + NADP+  (cytoplasm)
   Genes: Pantoea_agglomerans_4__.RAST.CDS.1965 or Pantoea_agglomerans_4__.RAST.CDS.4226 or Pantoea_agglomerans_4__.RAST.CDS.798 or Pantoea_agglomerans_4__.RAST.CDS.1546 or Pantoea_agglomerans_4__.RAST.CDS.3723 or Pantoea_agglomerans_4__.RAST.CDS.1714
   MetaNetX MNXR27638

57. 6-methyl-3-hydroxy-octanoyl-ACP hydro-lyase, EC 4.2.1.59
   6-methyl-3-hydroxy-octanoyl-ACP → 6-methyl-trans-oct-2-enoyl-ACP + H2O  (cytoplasm)
   MetaNetX MNXR27639

58. 6-methyl-trans-oct-2-enoyl-ACPNAD+ oxidoreductase (A-specific), EC 1.3.1.9
   6-methyl-trans-oct-2-enoyl-ACP + H+ + NADH → 6-methyl-octanoyl-ACP + NAD+  (cytoplasm)
   Genes: Pantoea_agglomerans_4__.RAST.CDS.2108
   MetaNetX MNXR27708

59. 6-methyl-octanoyl-ACPmalonyl-[acyl-carrier-protein] C-acyltransferase (decarboxylating), EC 2.3.1.41
   6-methyl-octanoyl-ACP + H+ + Malonyl-[acyl-carrier protein] → 8-methyl-3-oxo-decanoyl-ACP + acyl carrier protein + CO2  (cytoplasm)
   Genes: (Pantoea_agglomerans_4__.RAST.CDS.4467 or Pantoea_agglomerans_4__.RAST.CDS.1548) and Pantoea_agglomerans_4__.RAST.CDS.1544
   MetaNetX MNXR47556

60. 8-methyl-3-oxo-decanoyl-ACPNADP+ oxidoreductase, EC 1.1.1.100
   8-methyl-3-oxo-decanoyl-ACP + H+ + NADPH ⇌ 8-methyl-3-hydroxy-decanoyl-ACP + NADP+  (cytoplasm)
   Genes: Pantoea_agglomerans_4__.RAST.CDS.4226 or Pantoea_agglomerans_4__.RAST.CDS.1965 or Pantoea_agglomerans_4__.RAST.CDS.1546 or Pantoea_agglomerans_4__.RAST.CDS.798 or Pantoea_agglomerans_4__.RAST.CDS.3723 or Pantoea_agglomerans_4__.RAST.CDS.1714
   MetaNetX MNXR27642

61. 8-methyl-3-hydroxy-decanoyl-ACP hydro-lyase, EC 4.2.1.59
   8-methyl-3-hydroxy-decanoyl-ACP → 8-methyl-trans-dec-2-enoyl-ACP + H2O  (cytoplasm)
   MetaNetX MNXR27643

62. 8-methyl-trans-dec-2-enoyl-ACPNAD+ oxidoreductase (A-specific), EC 1.3.1.9
   8-methyl-trans-dec-2-enoyl-ACP + H+ + NADH → 8-methyl-decanoyl-ACP + NAD+  (cytoplasm)
   Genes: Pantoea_agglomerans_4__.RAST.CDS.2108
   MetaNetX MNXR27709

63. 8-methyl-decanoyl-ACPmalonyl-[acyl-carrier-protein] C-acyltransferase (decarboxylating), EC 2.3.1.41
   8-methyl-decanoyl-ACP + H+ + Malonyl-[acyl-carrier protein] → 10-methyl-3-oxo-dodecanoyl-ACP + acyl carrier protein + CO2  (cytoplasm)
   Genes: (Pantoea_agglomerans_4__.RAST.CDS.4467 or Pantoea_agglomerans_4__.RAST.CDS.1548) and Pantoea_agglomerans_4__.RAST.CDS.1544
   MetaNetX MNXR47557

64. 10-methyl-3-oxo-dodecanoyl-ACPNADP+ oxidoreductase, EC 1.1.1.100
   10-methyl-3-oxo-dodecanoyl-ACP + H+ + NADPH ⇌ 10-methyl-3-hydroxy-dodecanoyl-ACP + NADP+  (cytoplasm)
   Genes: Pantoea_agglomerans_4__.RAST.CDS.798 or Pantoea_agglomerans_4__.RAST.CDS.1546 or Pantoea_agglomerans_4__.RAST.CDS.1965 or Pantoea_agglomerans_4__.RAST.CDS.4226 or Pantoea_agglomerans_4__.RAST.CDS.1714 or Pantoea_agglomerans_4__.RAST.CDS.3723
   MetaNetX MNXR27646

65. 10-methyl-3-hydroxy-dodecanoyl-ACP hydro-lyase, EC 4.2.1.59
   10-methyl-3-hydroxy-dodecanoyl-ACP → 10-methyl-trans-dodec-2-enoyl-ACP + H2O  (cytoplasm)
   MetaNetX MNXR27647

66. 10-methyl-trans-dodec-2-enoyl-ACPNAD+ oxidoreductase (A-specific), EC 1.3.1.9
   10-methyl-trans-dodec-2-enoyl-ACP + H+ + NADH → 10-methyl-dodecanoyl-ACP + NAD+  (cytoplasm)
   Genes: Pantoea_agglomerans_4__.RAST.CDS.2108
   MetaNetX MNXR27710

67. 4-methyl-pentanoyl-ACPmalonyl-[acyl-carrier-protein] C-acyltransferase (decarboxylating), EC 2.3.1.41
   4-methyl-pentanoyl-ACP + H+ + Malonyl-[acyl-carrier protein] → 6-methyl-3-oxo-heptanoyl-ACP + acyl carrier protein + CO2  (cytoplasm)
   Genes: (Pantoea_agglomerans_4__.RAST.CDS.1548 or Pantoea_agglomerans_4__.RAST.CDS.4467) and Pantoea_agglomerans_4__.RAST.CDS.1544
   MetaNetX MNXR47569

68. 6-methyl-3-oxo-heptanoyl-ACPNADP+ oxidoreductase, EC 1.1.1.100
   6-methyl-3-oxo-heptanoyl-ACP + H+ + NADPH ⇌ 6-methyl-3-hydroxy-heptanoyl-ACP + NADP+  (cytoplasm)
   Genes: Pantoea_agglomerans_4__.RAST.CDS.1546 or Pantoea_agglomerans_4__.RAST.CDS.798 or Pantoea_agglomerans_4__.RAST.CDS.4226 or Pantoea_agglomerans_4__.RAST.CDS.1965 or Pantoea_agglomerans_4__.RAST.CDS.1714 or Pantoea_agglomerans_4__.RAST.CDS.3723
   MetaNetX MNXR27688

69. 3-oxoacyl-[acyl-carrier-protein] synthase (n-C6:0), EC 2.3.1.41
   Butyryl-ACP (n-C4:0ACP) + H+ + Malonyl-[acyl-carrier protein] → 3-Oxohexanoyl-[acyl-carrier protein] + acyl carrier protein + CO2  (cytoplasm)
   Genes: (Pantoea_agglomerans_4__.RAST.CDS.1544 and (Pantoea_agglomerans_4__.RAST.CDS.1548 or Pantoea_agglomerans_4__.RAST.CDS.4467)) or Pantoea_agglomerans_4__.RAST.CDS.2750
   MetaNetX MNXR81385

70. 3-oxoacyl-[acyl-carrier-protein] reductase (n-C6:0), EC 1.1.1.100
   3-Oxohexanoyl-[acyl-carrier protein] + H+ + NADPH ⇌ (R)-3-Hydroxyhexanoyl-[acyl-carrier protein] + NADP+  (cytoplasm)
   Genes: Pantoea_agglomerans_4__.RAST.CDS.1546 or Pantoea_agglomerans_4__.RAST.CDS.798 or Pantoea_agglomerans_4__.RAST.CDS.4226 or Pantoea_agglomerans_4__.RAST.CDS.1965 or Pantoea_agglomerans_4__.RAST.CDS.1714 or Pantoea_agglomerans_4__.RAST.CDS.3723
   MetaNetX MNXR68190

71. 6-methyl-heptanoyl-ACPmalonyl-[acyl-carrier-protein] C-acyltransferase (decarboxylating), EC 2.3.1.41
   6-methyl-heptanoyl-ACP + H+ + Malonyl-[acyl-carrier protein] → 8-methyl-3-oxo-nonanoyl-ACP + acyl carrier protein + CO2  (cytoplasm)
   Genes: (Pantoea_agglomerans_4__.RAST.CDS.1548 or Pantoea_agglomerans_4__.RAST.CDS.4467) and Pantoea_agglomerans_4__.RAST.CDS.1544
   MetaNetX MNXR47570

72. 8-methyl-3-oxo-nonanoyl-ACPNADP+ oxidoreductase, EC 1.1.1.100
   8-methyl-3-oxo-nonanoyl-ACP + H+ + NADPH ⇌ 8-methyl-3-hydroxy-nonanoyl-ACP + NADP+  (cytoplasm)
   Genes: Pantoea_agglomerans_4__.RAST.CDS.1965 or Pantoea_agglomerans_4__.RAST.CDS.4226 or Pantoea_agglomerans_4__.RAST.CDS.798 or Pantoea_agglomerans_4__.RAST.CDS.1546 or Pantoea_agglomerans_4__.RAST.CDS.3723 or Pantoea_agglomerans_4__.RAST.CDS.1714
   MetaNetX MNXR27692

73. 3-oxoacyl-[acyl-carrier-protein] synthase (n-C8:0), EC 2.3.1.41
   H+ + Hexanoyl-ACP (n-C6:0ACP) + Malonyl-[acyl-carrier protein] → 3-Oxooctanoyl-[acyl-carrier protein] + acyl carrier protein + CO2  (cytoplasm)
   Genes: (Pantoea_agglomerans_4__.RAST.CDS.1544 and (Pantoea_agglomerans_4__.RAST.CDS.1548 or Pantoea_agglomerans_4__.RAST.CDS.4467)) or Pantoea_agglomerans_4__.RAST.CDS.2750
   MetaNetX MNXR81386

74. 3-oxoacyl-[acyl-carrier-protein] reductase (n-C8:0), EC 1.1.1.100
   3-Oxooctanoyl-[acyl-carrier protein] + H+ + NADPH ⇌ (R)-3-Hydroxyoctanoyl-[acyl-carrier protein] + NADP+  (cytoplasm)
   Genes: Pantoea_agglomerans_4__.RAST.CDS.4226 or Pantoea_agglomerans_4__.RAST.CDS.1965 or Pantoea_agglomerans_4__.RAST.CDS.1546 or Pantoea_agglomerans_4__.RAST.CDS.798 or Pantoea_agglomerans_4__.RAST.CDS.3723 or Pantoea_agglomerans_4__.RAST.CDS.1714
   MetaNetX MNXR68191

75. 8-methyl-nonanoyl-ACPmalonyl-[acyl-carrier-protein] C-acyltransferase (decarboxylating), EC 2.3.1.41
   8-methyl-nonanoyl-ACP + H+ + Malonyl-[acyl-carrier protein] → 10-methyl-3-oxo-undecanoyl-ACP + acyl carrier protein + CO2  (cytoplasm)
   Genes: Pantoea_agglomerans_4__.RAST.CDS.1544 and (Pantoea_agglomerans_4__.RAST.CDS.1548 or Pantoea_agglomerans_4__.RAST.CDS.4467)
   MetaNetX MNXR47571

76. 10-methyl-3-oxo-undecanoyl-ACPNADP+ oxidoreductase, EC 1.1.1.100
   10-methyl-3-oxo-undecanoyl-ACP + H+ + NADPH ⇌ 10-methyl-3-hydroxy-undecanoyl-ACP + NADP+  (cytoplasm)
   Genes: Pantoea_agglomerans_4__.RAST.CDS.1546 or Pantoea_agglomerans_4__.RAST.CDS.798 or Pantoea_agglomerans_4__.RAST.CDS.4226 or Pantoea_agglomerans_4__.RAST.CDS.1965 or Pantoea_agglomerans_4__.RAST.CDS.1714 or Pantoea_agglomerans_4__.RAST.CDS.3723
   MetaNetX MNXR27696

77. beta-ketoacyl-ACP synthase, EC 2.3.1.41
   Acetyl-ACP + H+ + Malonyl-[acyl-carrier protein] → acyl carrier protein + Acetoacetyl-ACP + CO2  (cytoplasm)
   Genes: (Pantoea_agglomerans_4__.RAST.CDS.1544 and (Pantoea_agglomerans_4__.RAST.CDS.4467 or Pantoea_agglomerans_4__.RAST.CDS.1548)) or Pantoea_agglomerans_4__.RAST.CDS.2750
   MetaNetX MNXR83172

78. 3-oxoacyl-[acyl-carrier-protein] reductase (n-C4:0), EC 1.1.1.100
   Acetoacetyl-ACP + H+ + NADPH ⇌ (3R)-3-Hydroxyacyl-[acyl-carrier protein] + NADP+  (cytoplasm)
   Genes: Pantoea_agglomerans_4__.RAST.CDS.4226 or Pantoea_agglomerans_4__.RAST.CDS.1965 or Pantoea_agglomerans_4__.RAST.CDS.1546 or Pantoea_agglomerans_4__.RAST.CDS.798 or Pantoea_agglomerans_4__.RAST.CDS.3723 or Pantoea_agglomerans_4__.RAST.CDS.1714
   MetaNetX MNXR74285

79. 10-methyl-trans-undec-2-enoyl-ACPNAD+ oxidoreductase (A-specific), EC 1.3.1.9
   10-methyl-trans-undec-2-enoyl-ACP + H+ + NADH → 10-methyl-undecanoyl-ACP + NAD+  (cytoplasm)
   Genes: Pantoea_agglomerans_4__.RAST.CDS.2108
   MetaNetX MNXR27722

80. enoyl-[acyl-carrier-protein] reductase (NADH) (n-C12:0), EC 1.3.1.9
   H+ + NADH + trans-Dodec-2-enoyl-[acyl-carrier protein] → Dodecanoyl-ACP (n-C12:0ACP) + NAD+  (cytoplasm)
   Genes: Pantoea_agglomerans_4__.RAST.CDS.2108
   MetaNetX MNXR68770

81. 12-methyl-trans-tridec-2-enoyl-ACPNAD+ oxidoreductase (A-specific), EC 1.3.1.9
   12-methyl-trans-tridec-2-enoyl-ACP + H+ + NADH → 12-methyl-tridecanoyl-ACP + NAD+  (cytoplasm)
   Genes: Pantoea_agglomerans_4__.RAST.CDS.2108
   MetaNetX MNXR27723

82. enoyl-[acyl-carrier-protein] reductase (NADH) (n-C14:0), EC 1.3.1.9
   H+ + NADH + trans-Tetradec-2-enoyl-[acyl-carrier protein] → Myristoyl-ACP (n-C14:0ACP) + NAD+  (cytoplasm)
   Genes: Pantoea_agglomerans_4__.RAST.CDS.2108
   MetaNetX MNXR68773

83. 14-methyl-trans-pentadec-2-enoyl-ACPNAD+ oxidoreductase (A-specific), EC 1.3.1.9
   14-methyl-trans-pentadec-2-enoyl-ACP + H+ + NADH → 14-methyl-pentadecanoyl-ACP + NAD+  (cytoplasm)
   Genes: Pantoea_agglomerans_4__.RAST.CDS.2108
   MetaNetX MNXR27724

84. enoyl-[acyl-carrier-protein] reductase (NADH) (n-C16:0), EC 1.3.1.9
   H+ + NADH + trans-Hexadec-2-enoyl-[acyl-carrier protein] → NAD+ + Palmitoyl-ACP (n-C16:0ACP)  (cytoplasm)
   Genes: Pantoea_agglomerans_4__.RAST.CDS.2108
   MetaNetX MNXR74372

85. enoyl-[acyl-carrier-protein] reductase (NADH) (n-C18:0), EC 1.3.1.9
   H+ + NADH + trans-octadec-2-enoyl-[acyl-carrier protein] → NAD+ + Octadecanoyl-ACP (n-C18:0ACP)  (cytoplasm)
   Genes: Pantoea_agglomerans_4__.RAST.CDS.2108
   MetaNetX MNXR27738

86. enoyl-[acyl-carrier-protein] reductase (NADH) (n-C4:0), EC 1.3.1.9
   But-2-enoyl-[acyl-carrier protein] + H+ + NADH → Butyryl-ACP (n-C4:0ACP) + NAD+  (cytoplasm)
   Genes: Pantoea_agglomerans_4__.RAST.CDS.2108

87. 4-methyl-trans-pent-2-enoyl-ACPNAD+ oxidoreductase (A-specific), EC 1.3.1.9
   4-methyl-trans-pent-2-enoyl-ACP + H+ + NADH → 4-methyl-pentanoyl-ACP + NAD+  (cytoplasm)
   Genes: Pantoea_agglomerans_4__.RAST.CDS.2108
   MetaNetX MNXR27719

88. enoyl-[acyl-carrier-protein] reductase (NADH) (n-C6:0), EC 1.3.1.9
   H+ + NADH + trans-Hex-2-enoyl-[acyl-carrier protein] → Hexanoyl-ACP (n-C6:0ACP) + NAD+  (cytoplasm)
   Genes: Pantoea_agglomerans_4__.RAST.CDS.2108
   MetaNetX MNXR68780

89. 6-methyl-trans-hept-2-enoyl-ACPNAD+ oxidoreductase (A-specific), EC 1.3.1.9
   6-methyl-trans-hept-2-enoyl-ACP + H+ + NADH → 6-methyl-heptanoyl-ACP + NAD+  (cytoplasm)
   Genes: Pantoea_agglomerans_4__.RAST.CDS.2108
   MetaNetX MNXR27720

90. enoyl-[acyl-carrier-protein] reductase (NADH) (n-C8:0), EC 1.3.1.9
   H+ + NADH + trans-Oct-2-enoyl-[acyl-carrier protein] → NAD+ + Octanoyl-ACP (n-C8:0ACP)  (cytoplasm)
   Genes: Pantoea_agglomerans_4__.RAST.CDS.2108
   MetaNetX MNXR68782

91. 8-methyl-trans-non-2-enoyl-ACPNAD+ oxidoreductase (A-specific), EC 1.3.1.9
   8-methyl-trans-non-2-enoyl-ACP + H+ + NADH → 8-methyl-nonanoyl-ACP + NAD+  (cytoplasm)
   Genes: Pantoea_agglomerans_4__.RAST.CDS.2108
   MetaNetX MNXR27721

92. 3-hydroxyacyl-CoA dehydratase (3-hydroxyisobutyryl-CoA), EC 4.2.1.17
   2-Methylprop-2-enoyl-CoA + H2O → (S)-3-Hydroxyisobutyryl-CoA  (cytoplasm)
   Genes: Pantoea_agglomerans_4__.RAST.CDS.2760 or Pantoea_agglomerans_4__.RAST.CDS.322
   MetaNetX MNXR32870

93. 2-Methylprop-2-enoyl-CoA (2-Methylbut-2-enoyl-CoA), EC 4.2.1.17
   2-methylcrotonoyl-CoA(4-) + H2O ⇌ (2S,3S)-3-hydroxy-2-methylbutanoyl-CoA(4-)  (cytoplasm)
   Genes: Pantoea_agglomerans_4__.RAST.CDS.322 or Pantoea_agglomerans_4__.RAST.CDS.2760
   MetaNetX MNXR1873

94. 3-hydroxyacyl-CoA dehydrogenase (2-Methylacetoacetyl-CoA), EC 1.1.1.35
   (2S,3S)-3-hydroxy-2-methylbutanoyl-CoA(4-) + NAD+ ⇌ 2-methylacetoacetyl-CoA(4-) + H+ + NADH  (cytoplasm)
   Genes: (Pantoea_agglomerans_4__.RAST.CDS.2760 or Pantoea_agglomerans_4__.RAST.CDS.322) and unknown gene
   MetaNetX MNXR2909

95. Fatty-Acid- Coenzyme A Ligase (Tetradecanoate), EC 6.2.1.3
   ATP + CoA + tetradecanoate (n-C14:0) → AMP + Diphosphate + Tetradecanoyl-CoA (n-C14:0CoA)  (cytoplasm)
   Genes: Pantoea_agglomerans_4__.RAST.CDS.2215

96. C160 Fatty Acid Activation, EC 6.2.1.3
   ATP + CoA + Hexadecanoate (n-C16:0) → AMP + Palmitoyl-CoA (n-C16:0CoA) + Diphosphate  (cytoplasm)
   Genes: Pantoea_agglomerans_4__.RAST.CDS.2215

97. Fatty-Acid- Coenzyme A Ligase (Hexadecenoate)
   ATP + CoA + Hexadecenoate (n-C16:1) ⇌ AMP + Hexadecenoyl-CoA (n-C16:1CoA) + Diphosphate  (cytoplasm)
   Genes: Pantoea_agglomerans_4__.RAST.CDS.2215
   MetaNetX MNXR99156

98. C180 Fatty Acid Activation, EC 6.2.1.3
   ATP + CoA + octadecanoate (n-C18:0) → AMP + Diphosphate + Stearoyl-CoA (n-C18:0CoA)  (cytoplasm)
   Genes: Pantoea_agglomerans_4__.RAST.CDS.2215

99. C181 Fatty Acid Activation, EC 6.2.1.3
   ATP + CoA + octadecenoate (n-C18:1) → AMP + Octadecenoyl-CoA (n-C18:1CoA) + Diphosphate  (cytoplasm)
   Genes: Pantoea_agglomerans_4__.RAST.CDS.2215

100. fatty-acid--CoA ligase (ANTEISO15), EC 6.2.1.3
   ATP + CoA + Fatty acid (Anteiso-C15:0) ⇌ fa4coa,Anteiso-C15:0 CoA Anteisopentadecanoyl-CoA + AMP + Diphosphate  (cytoplasm)
   Genes: Pantoea_agglomerans_4__.RAST.CDS.2215
   MetaNetX MNXR27602

101. fatty-acid--CoA ligase (ANTEISO17), EC 6.2.1.3
   ATP + CoA + Fatty acid (Anteiso-C17:0) ⇌ fa12coa,Anteiso-C17:0 CoA Anteisoheptadecanoyl-CoA + AMP + Diphosphate  (cytoplasm)
   Genes: Pantoea_agglomerans_4__.RAST.CDS.2215
   MetaNetX MNXR27605

102. fatty-acid--CoA ligase (ISO14), EC 6.2.1.3
   ATP + CoA + Fatty acid (Iso-C14:0) ⇌ AMP + fa1coa,Iso-C14:0 CoA Isotetradecanoyl-CoA + Diphosphate  (cytoplasm)
   Genes: Pantoea_agglomerans_4__.RAST.CDS.2215
   MetaNetX MNXR27601

103. fatty-acid--CoA ligase (ISO15), EC 6.2.1.3
   ATP + CoA + Fatty acid (Iso-C15:0) ⇌ AMP + fa3coa,Iso-C15:0 CoA Isopentadecanoyl-CoA + Diphosphate  (cytoplasm)
   Genes: Pantoea_agglomerans_4__.RAST.CDS.2215
   MetaNetX MNXR27603

104. fatty-acid--CoA ligase (ISO16), EC 6.2.1.3
   ATP + CoA + Fatty acid (iso-C16:0) ⇌ AMP + fa6coa,Iso-C16:0 CoA Isohexadecanoyl-CoA + Diphosphate  (cytoplasm)
   Genes: Pantoea_agglomerans_4__.RAST.CDS.2215
   MetaNetX MNXR27604

105. fatty-acid--CoA ligase (ISO17), EC 6.2.1.3
   ATP + CoA + Fatty acid (Iso-C17:0) ⇌ AMP + fa11coa, Iso-C17:0 CoA Isoheptadecanoyl-CoA + Diphosphate  (cytoplasm)
   Genes: Pantoea_agglomerans_4__.RAST.CDS.2215
   MetaNetX MNXR27606

106. 3-hydroxyacyl-CoA dehydrogenase (acetoacetyl-CoA), EC 1.1.1.35
   Acetoacetyl-CoA + H+ + NADH ⇌ (S)-3-hydroxybutanoyl-CoA(4-) + NAD+  (cytoplasm)
   Genes: unknown gene and (Pantoea_agglomerans_4__.RAST.CDS.322 or Pantoea_agglomerans_4__.RAST.CDS.2760)
   MetaNetX MNXR2899

107. 3-hydroxyacyl-CoA dehydratase (3-hydroxybutanoyl-CoA), EC 4.2.1.17
   (S)-3-hydroxybutanoyl-CoA(4-) ⇌ crotonoyl-CoA(4-) + H2O  (cytoplasm)
   Genes: Pantoea_agglomerans_4__.RAST.CDS.2760 or Pantoea_agglomerans_4__.RAST.CDS.322
   MetaNetX MNXR1863

108. 3-hydroxyacyl-CoA dehydrogenase (3-oxohexanoyl-CoA), EC 1.1.1.35
   3-Oxohexanoyl-CoA + H+ + NADH ⇌ (S)-3-Hydroxyhexanoyl-CoA + NAD+  (cytoplasm)
   Genes: unknown gene and (Pantoea_agglomerans_4__.RAST.CDS.2760 or Pantoea_agglomerans_4__.RAST.CDS.322)
   MetaNetX MNXR2901

109. 3-hydroxyacyl-CoA dehydrogenase (3-oxooctanoyl-CoA), EC 1.1.1.35
   3-Oxooctanoyl-CoA + H+ + NADH ⇌ (S)-3-Hydroxyoctanoyl-CoA + NAD+  (cytoplasm)
   Genes: (Pantoea_agglomerans_4__.RAST.CDS.2760 or Pantoea_agglomerans_4__.RAST.CDS.322) and unknown gene
   MetaNetX MNXR2902

110. 3-hydroxyacyl-CoA dehydratase (3-hydroxyoctanoyl-CoA), EC 4.2.1.17
   (S)-3-Hydroxyoctanoyl-CoA ⇌ H2O + trans-Oct-2-enoyl-CoA  (cytoplasm)
   Genes: Pantoea_agglomerans_4__.RAST.CDS.2760 or Pantoea_agglomerans_4__.RAST.CDS.322
   MetaNetX MNXR1867

111. 3-hydroxyacyl-CoA dehydrogenase (3-oxodecanoyl-CoA), EC 1.1.1.35
   3-Oxodecanoyl-CoA + H+ + NADH ⇌ (S)-3-Hydroxydecanoyl-CoA + NAD+  (cytoplasm)
   Genes: (Pantoea_agglomerans_4__.RAST.CDS.2760 or Pantoea_agglomerans_4__.RAST.CDS.322) and unknown gene
   MetaNetX MNXR2903

112. 3-hydroxyacyl-CoA dehydratase (3-hydroxydecanoyl-CoA), EC 4.2.1.17
   (S)-3-Hydroxydecanoyl-CoA ⇌ trans-Dec-2-enoyl-CoA + H2O  (cytoplasm)
   Genes: Pantoea_agglomerans_4__.RAST.CDS.322 or Pantoea_agglomerans_4__.RAST.CDS.2760
   MetaNetX MNXR1868

113. 3-hydroxyacyl-CoA dehydrogenase (3-oxododecanoyl-CoA), EC 1.1.1.35
   3-Oxododecanoyl-CoA + H+ + NADH ⇌ (S)-3-Hydroxydodecanoyl-CoA + NAD+  (cytoplasm)
   Genes: (Pantoea_agglomerans_4__.RAST.CDS.2760 or Pantoea_agglomerans_4__.RAST.CDS.322) and unknown gene
   MetaNetX MNXR2904

114. 3-hydroxyacyl-CoA dehydratase (3-hydroxydodecanoyl-CoA), EC 4.2.1.17
   (S)-3-Hydroxydodecanoyl-CoA ⇌ trans-Dodec-2-enoyl-CoA + H2O  (cytoplasm)
   Genes: Pantoea_agglomerans_4__.RAST.CDS.322 or Pantoea_agglomerans_4__.RAST.CDS.2760
   MetaNetX MNXR1869

115. 3-hydroxyacyl-CoA dehydrogenase (3-oxotetradecanoyl-CoA), EC 1.1.1.35
   3-Oxotetradecanoyl-CoA + H+ + NADH ⇌ (S)-3-Hydroxytetradecanoyl-CoA + NAD+  (cytoplasm)
   Genes: (Pantoea_agglomerans_4__.RAST.CDS.322 or Pantoea_agglomerans_4__.RAST.CDS.2760) and unknown gene
   MetaNetX MNXR2905

116. 3-hydroxyacyl-CoA dehydratase (3-hydroxytetradecanoyl-CoA), EC 4.2.1.17
   (S)-3-Hydroxytetradecanoyl-CoA ⇌ H2O + trans-Tetradec-2-enoyl-CoA  (cytoplasm)
   Genes: Pantoea_agglomerans_4__.RAST.CDS.322 or Pantoea_agglomerans_4__.RAST.CDS.2760
   MetaNetX MNXR1870

117. 3-hydroxyacyl-CoA dehydrogenase (3-oxohexadecanoyl-CoA), EC 1.1.1.35
   3-oxopalmitoyl-CoA(4-) + H+ + NADH ⇌ (S)-3-Hydroxyhexadecanoyl-CoA + NAD+  (cytoplasm)
   Genes: unknown gene and (Pantoea_agglomerans_4__.RAST.CDS.322 or Pantoea_agglomerans_4__.RAST.CDS.2760)
   MetaNetX MNXR2906

118. 3-hydroxyacyl-CoA dehydratase (3-hydroxyhexadecanoyl-CoA), EC 4.2.1.17
   (S)-3-Hydroxyhexadecanoyl-CoA ⇌ H2O + trans-Hexadec-2-enoyl-CoA  (cytoplasm)
   Genes: Pantoea_agglomerans_4__.RAST.CDS.2760 or Pantoea_agglomerans_4__.RAST.CDS.322
   MetaNetX MNXR1871

119. 3-hydroxyadipyl-CoA dehydrogenase (NADH), EC 1.1.1.35
   (3S)-3-Hydroxyadipyl-CoA + NAD+ → H+ + NADH + 3-Oxoadipyl-CoA  (cytoplasm)
   Genes: unknown gene and (Pantoea_agglomerans_4__.RAST.CDS.2760 or Pantoea_agglomerans_4__.RAST.CDS.322)
   MetaNetX MNXR60328

Subsystem: Fatty acid synthesis